A KEGG organism pathway
Organism: Cercospora beticola (Eukaryotes > Fungi > Ascomycetes > Dothideomycetes)
Derived from the reference map by orthology, which does not show that the pathway is active here.

## Reaction sequence 1 (genes listed for only part of it)
(1) Malonyl-CoA => Norsolorinic acid anthrone. 7 Malonyl-CoA + Hexanoyl-[acp] <=> 7 CoA + Norsolorinic acid anthrone + Acyl-carrier protein + 7 CO2 + 2 H2O (R10239, EC 2.3.1.221). Catalysed by noranthrone synthase: CB0940_02994.
(2) Norsolorinic acid anthrone => Norsolorinic acid. Reaction R10224. No gene is listed for this step.
(3) Norsolorinic acid => (1'S)-Averantin. (1'S)-Averantin + NADP+ <=> Norsolorinic acid + NADPH + H+ (R10309, EC 1.1.1.349). Catalysed by norsolorinic acid ketoreductase: CB0940_10641.
(4) (1'S)-Averantin => (1'S,5'S)-5'-Hydroxyaverantin. (1'S)-Averantin + [Reduced NADPH---hemoprotein reductase] + Oxygen <=> (1'S,5'S)-5'-Hydroxyaverantin + [Oxidized NADPH---hemoprotein reductase] + H2O (R10317, EC 1.14.14.116). Catalysed by averantin hydroxylase: CB0940_03003.
(5) (1'S,5'S)-5'-Hydroxyaverantin => 5'-Oxoaverantin. (1'S,5'S)-5'-Hydroxyaverantin + NAD+ <=> 5'-Oxoaverantin + NADH + H+ (R10310, EC 1.1.1.352). Catalysed by 5'-hydroxyaverantin dehydrogenase: CB0940_03004.
(6) From the product of step 3: (1'S)-Averantin => (1'S,5'R)-5'-Hydroxyaverantin. (1'S)-Averantin + [Reduced NADPH---hemoprotein reductase] + Oxygen <=> (1'S,5'R)-5'-Hydroxyaverantin + [Oxidized NADPH---hemoprotein reductase] + H2O (R10318, EC 1.14.14.116). Catalysed by averantin hydroxylase: CB0940_03003.
(7) (1'S,5'R)-5'-Hydroxyaverantin => 5'-Oxoaverantin. (1'S,5'R)-5'-Hydroxyaverantin + NAD+ <=> 5'-Oxoaverantin + NADH + H+ (R10311, EC 1.1.1.352). Catalysed by 5'-hydroxyaverantin dehydrogenase: CB0940_03004.
(8) 5'-Oxoaverantin => (1'S,5'S)-Averufin. 5'-Oxoaverantin <=> (1'S,5'S)-Averufin + H2O (R10475, EC 4.2.1.142). Catalysed by 5'-oxoaverantin cyclase / versicolorin B synthase: CB0940_03000.
(9) (1'S,5'S)-Averufin => 1'-Hydroxyversicolorone. (1'S,5'S)-Averufin + NADPH + H+ + Oxygen <=> 1'-Hydroxyversicolorone + NADP+ + H2O (R10476). Catalysed by averufin monooxygenase: CB0940_02995.
(10) 1'-Hydroxyversicolorone => Versiconal hemiacetal acetate. 1'-Hydroxyversicolorone + NADPH + H+ + Oxygen <=> Versiconal hemiacetal acetate + NADP+ + H2O (R10477). Catalysed by hydroxyversicolorone monooxygenase: CB0940_02993, CB0940_09798, CB0940_11511.
(11) Versiconal hemiacetal acetate => Versiconal. Versiconal hemiacetal acetate + H2O <=> Versiconal + Acetate (R10401, EC 3.1.1.94). Catalysed by versiconal hemiacetal acetate esterase: CB0940_05528, CB0940_05991.
(12) Versiconal => Versicolorin B. Versiconal <=> Versicolorin B + H2O (R10402, EC 4.2.1.143). Catalysed by 5'-oxoaverantin cyclase / versicolorin B synthase: CB0940_03000.
(13) Versicolorin B => Versicolorin A. Versicolorin B + Oxygen + NADPH + H+ <=> Versicolorin A + NADP+ + 2 H2O (R10479). Catalysed by versicolorin B desaturase: CB0940_01619, CB0940_02998, CB0940_05164.
(14) Versicolorin A <=> 6-Demethylsterigmatocystin (R10481). Catalysed by oxidoreductase AflX: CB0940_02997; oxidoreductase AflY: CB0940_11356.
(15) 6-Demethylsterigmatocystin => Sterigmatocystin. Reaction R03112. No gene is listed for this step.
(16) Sterigmatocystin => O-Methylsterigmatocystin. Reaction R03111. No gene is listed for this step.
(17) O-Methylsterigmatocystin => Aflatoxin B1. Reaction R10319. No gene is listed for this step.

## Further reactions
- Versicolorin B <=> Dihydrodemethylsterigmatocystin (R10480). Catalysed by oxidoreductase AflX: CB0940_02997; oxidoreductase AflY: CB0940_11356.
- Acetyl-CoA => Malonyl-CoA. ATP + Acetyl-CoA + HCO3- <=> ADP + Orthophosphate + Malonyl-CoA (R00742, EC 6.4.1.2). Catalysed by acetyl-CoA carboxylase / biotin carboxylase 1: CB0940_08287.
- Versicolorone => Versiconol acetate. Versicolorone + NADPH + H+ + Oxygen <=> Versiconol acetate + NADP+ + H2O (R10478). Catalysed by hydroxyversicolorone monooxygenase: CB0940_02993, CB0940_09798, CB0940_11511.
- Versiconol acetate => Versiconol. Versiconol acetate + H2O <=> Versiconol + Acetate (R10398, EC 3.1.1.94). Catalysed by versiconal hemiacetal acetate esterase: CB0940_05528, CB0940_05991.

This pathway is Aflatoxin biosynthesis - Cercospora beticola.
KEGG pathway cbet00254
Class: Metabolism > Biosynthesis of other secondary metabolites
